Pathway: Bacterial chemotaxis - Mesorhizobium amorphae
KEGG pathway mamo02030
Organism: Mesorhizobium amorphae (Prokaryotes > Bacteria > Alphaproteobacteria > Mesorhizobium)
Derived from the reference map by orthology, which does not show that the pathway is active here.
Class: Cellular Processes > Cell motility

Interactions and regulation (reference wiring, genes placed by orthology):
A6B35_27475 [fliN] inhibits A6B35_26905 [cheY] by dephosphorylation.
A6B35_26905 [cheY] acts indirectly on the complex of A6B35_27475 [fliN] + A6B35_27480 [fliM] + A6B35_27470 [fliG].
The complex of A6B35_27475 [fliN] + A6B35_27480 [fliM] + A6B35_27470 [fliG] acts indirectly on the complex of A6B35_27485 [motA] + A6B35_02005 [motB]/A6B35_27580 [motB].
D-Ribose activates A6B35_02930 [rbsB] group (A6B35_02930 [rbsB], A6B35_05210 [rbsB], A6B35_05230 [rbsB], A6B35_02645 [rbsB], A6B35_09565 [rbsB], A6B35_11185 [rbsB], A6B35_10595 [rbsB], A6B35_10705 [rbsB], A6B35_25645 [rbsB], A6B35_23845 [rbsB], A6B35_28545 [rbsB], A6B35_23445 [rbsB], A6B35_23500 [rbsB], A6B35_24470 [rbsB], A6B35_29155 [rbsB], A6B35_13640 [rbsB], A6B35_15015 [rbsB], A6B35_15250 [rbsB], A6B35_25560 [rbsB], A6B35_23725 [rbsB]).
Dipeptide activates A6B35_07090 [dppA]/A6B35_07195 [dppA].

Genes:
A6B35_02930: ABC transporter substrate-binding protein [K10439]
A6B35_05210: ABC transporter substrate-binding protein [K10439]
A6B35_05230: sugar ABC transporter substrate-binding protein [K10439]
A6B35_02645: sugar ABC transporter substrate-binding protein [K10439]
A6B35_09565: sugar ABC transporter substrate-binding protein [K10439]
A6B35_11185: sugar ABC transporter substrate-binding protein [K10439]
A6B35_10595: LacI family transcriptional regulator [K10439]
A6B35_10705: LacI family transcriptional regulator [K10439]
A6B35_25645: sugar ABC transporter substrate-binding protein [K10439]
A6B35_23845: ABC transporter substrate-binding protein [K10439]
A6B35_28545: sugar ABC transporter substrate-binding protein [K10439]
A6B35_23445: ribose ABC transporter substrate-binding protein [K10439]
A6B35_23500: sugar ABC transporter substrate-binding protein [K10439]
A6B35_24470: transporter [K10439]
A6B35_29155: ABC transporter substrate-binding protein [K10439]
A6B35_13640: sugar ABC transporter substrate-binding protein [K10439]
A6B35_15015: ABC transporter substrate-binding protein [K10439]
A6B35_15250: ribose ABC transporter substrate-binding protein [K10439]
A6B35_25560: ribose ABC transporter substrate-binding protein [K10439]
A6B35_23725: LacI family transcriptional regulator [K10439]
A6B35_07090: peptide ABC transporter substrate-binding protein [K12368]
A6B35_07195: peptide ABC transporter substrate-binding protein [K12368]
A6B35_26905: hypothetical protein [K03413]
A6B35_27470: flagellar motor switch protein FliG [K02410]
A6B35_27480: flagellar motor switch protein FliM [K02416]
A6B35_27475: flagellar motor switch protein FliN [K02417]
A6B35_27485: flagellar motor stator protein MotA [K02556]
A6B35_02005: hypothetical protein [K02557]
A6B35_27580: flagellar motor protein MotB [K02557]
